One subsystem of Gut microbiome atlas model msp_0111, a genome-scale metabolic model of Faecalimonas umbilicata (metagenomic species pangenome msp_0111): 3 reactions.
The model file names no subsystems; reactions are grouped by the subsystem or pathway that their identifiers have in BiGG, VMH, KEGG or MetaCyc, so a group may be only a fragment of its pathway.

1. Acetyl-CoA:orthophosphate acetyltransferase, EC 2.3.1.8
   Phosphate + Acetyl-CoA + H+ <-> CoA + Acetylphosphate  (cytosol)

2. ATP:acetate phosphotransferase, EC 2.7.2.1, 2.7.2.15
   ADP + Acetylphosphate -> ATP + Acetate + H+  (cytosol)

3. rxn01758
   H2O + NAD + 3-Sulfinoalanine -> NADH + H+ + L-Cysteate  (cytosol)

Subsystem: Taurine and hypotaurine metabolism